Polypeptide chain elongation in Piscibacillus halophilus

Class: Protein biosynthesis. Proteins placed by automatic annotation (unreviewed entries).

Other members. Genes: efp (SAMN05216362_102200, A0A1H9AA54)
